D-ribose degradation in Cytospora chrysosperma

Class: Carbohydrate metabolism. Proteins placed by automatic annotation (unreviewed entries).

Sub-pathway: D-ribose 5-phosphate from beta-D-ribopyranose
Step 2 of 2: ribokinase (EC 2.7.1.15). Genes: VSDG_00004 (A0A423WNT5)
  D-ribose + ATP = D-ribose 5-phosphate + ADP + H(+) [RHEA:13697]
